Gardnerella vaginalis JNFY17
============================

Carbohydrate-active enzymes of this genome, by CAZy family (locus or protein name [GenBank protein]).
Taxonomy ID: 2702
Lineage: cellular organisms; Bacteria; Bacillati; Actinomycetota; Actinomycetes; Bifidobacteriales; Bifidobacteriaceae; Gardnerella
Glycoside Hydrolases (GH) in 17 proteins; GlycosylTransferases (GT) in 15 proteins; Carbohydrate Esterases (CE) in 1 proteins; Carbohydrate-Binding Modules (CBM) in 8 proteins

GH13 (4): K9E44_02865 [UQA80263.1]; K9E44_02960 [UQA80279.1]; K9E44_03045 [UQA80295.1]; K9E44_04430 [UQA79415.1]
GH13+CBM25+CBM41+CBM41+CBM48+GH13 (1): K9E44_03455 (PulA) [UQA79249.1]
GH25 (1): K9E44_03470 [UQA80382.1]
GH31 (1): K9E44_03075 [UQA80301.1]
GH33 (2): K9E44_02805 [UQA80254.1]; K9E44_04615 [UQA79447.1]
GH38 (1): K9E44_05275 [UQA79561.1]
GH77 (2): K9E44_03015 (MalQ) [UQA80289.1]; K9E44_01490 (MalQ) [UQA80362.1]
GHnc (1): K9E44_01100 [UQA79950.1]
GT2 (7): K9E44_05965 [UQA79683.1]; K9E44_03530 [UQA80383.1]; K9E44_03505 [UQA79256.1]; K9E44_03700 [UQA79289.1]; K9E44_03515 [UQA79258.1]; K9E44_03535 [UQA80384.1]; K9E44_05660 [UQA79630.1]
GT4 (1): K9E44_04260 [UQA79386.1]
GT28 (1): K9E44_03905 [UQA80390.1]
GT35 (1): K9E44_02635 [UQA80224.1]
GT51 (2): K9E44_03110 [UQA80308.1]; K9E44_01190 [UQA79964.1]
GT119 (2): K9E44_03900 [UQA79323.1]; K9E44_02585 [UQA80214.1]
GTnc (1): K9E44_00615 [UQA79869.1]
CE9 (1): K9E44_02795 (NagA) [UQA80252.1]
CBM34+GH13 (1): K9E44_05215 [UQA79550.1]
CBM48+GH13 (3): K9E44_03025 (PulA) [UQA80291.1]; K9E44_00580 (GlgB) [UQA79863.1]; K9E44_04375 (GlgX) [UQA79406.1]
CBM50 (1): K9E44_03845 [UQA79313.1]